L-phenylalanine biosynthesis in Burkholderia gladioli BSR3

Class: Amino-acid biosynthesis. Proteins placed by automatic annotation (unreviewed entries).

Sub-pathway: phenylpyruvate from prephenate
Step 1 of 1: prephenate dehydratase (EC 4.2.1.51); chorismate mutase (EC 5.4.99.5). Genes: bgla_1g09600 (F2LC18)
  prephenate + H(+) = 3-phenylpyruvate + CO2 + H2O [RHEA:21648]
  chorismate = prephenate [RHEA:13897]
